Organism: Nesterenkonia aurantiaca. Proteins placed by automatic annotation (unreviewed entries).

Sub-pathway: L-histidine from 5-phospho-alpha-D-ribose 1-diphosphate
Step 1 of 9: ATP phosphoribosyltransferase (EC 2.4.2.17). Genes: hisG (EV640_105149, A0A4R7G3I4)
  1-(5-phospho-beta-D-ribosyl)-ATP + diphosphate = 5-phospho-alpha-D-ribose 1-diphosphate + ATP [RHEA:18473]
Step 2 of 9: phosphoribosyl-ATP diphosphatase (EC 3.6.1.31). Genes: hisE (EV640_105148, A0A4R7G3V8)
  1-(5-phospho-beta-D-ribosyl)-ATP + H2O = 1-(5-phospho-beta-D-ribosyl)-5'-AMP + diphosphate + H(+) [RHEA:22828]
Step 3 of 9: phosphoribosyl-AMP cyclohydrolase (EC 3.5.4.19); phosphoribosyl-ATP diphosphatase (EC 3.6.1.31). Genes: hisI (EV640_105151, A0A4R7G361)
  1-(5-phospho-beta-D-ribosyl)-5'-AMP + H2O = 1-(5-phospho-beta-D-ribosyl)-5-[(5-phospho-beta-D-ribosylamino)methylideneamino]imidazole-4-carboxamide [RHEA:20049]
  1-(5-phospho-beta-D-ribosyl)-ATP + H2O = 1-(5-phospho-beta-D-ribosyl)-5'-AMP + diphosphate + H(+) [RHEA:22828]
Step 4 of 9: 1-(5-phosphoribosyl)-5-[(5-phosphoribosylamino)methylideneamino]imidazole-4-carboxamide isomerase (EC 5.3.1.16). Genes: hisA (EV640_10552, A0A4R7G394)
  1-(5-phospho-beta-D-ribosyl)-5-[(5-phospho-beta-D-ribosylamino)methylideneamino]imidazole-4-carboxamide = 5-[(5-phospho-1-deoxy-D-ribulos-1-ylimino)methylamino]-1-(5-phospho-beta-D-ribosyl)imidazole-4-carboxamide [RHEA:15469]
Step 5 of 9: imidazole glycerol-phosphate synthase (EC 4.3.2.10). Genes: hisF (EV640_105150, A0A4V3ECM3)
  5-[(5-phospho-1-deoxy-D-ribulos-1-ylimino)methylamino]-1-(5-phospho-beta-D-ribosyl)imidazole-4-carboxamide + L-glutamine = D-erythro-1-(imidazol-4-yl)glycerol 3-phosphate + 5-amino-1-(5-phospho-beta-D-ribosyl)imidazole-4-carboxamide + L-glutamate + H(+) [RHEA:24793]
Step 5 of 9: imidazole glycerol-phosphate synthase (EC 4.3.2.10); glutaminase (EC 3.5.1.2). Genes: hisH (EV640_10551, A0A4R7G3M6)
  5-[(5-phospho-1-deoxy-D-ribulos-1-ylimino)methylamino]-1-(5-phospho-beta-D-ribosyl)imidazole-4-carboxamide + L-glutamine = D-erythro-1-(imidazol-4-yl)glycerol 3-phosphate + 5-amino-1-(5-phospho-beta-D-ribosyl)imidazole-4-carboxamide + L-glutamate + H(+) [RHEA:24793]
  L-glutamine + H2O = L-glutamate + NH4(+) [RHEA:15889]
Step 6 of 9: imidazoleglycerol-phosphate dehydratase (EC 4.2.1.19). Genes: hisB (EV640_10550, A0A4R7G362)
  D-erythro-1-(imidazol-4-yl)glycerol 3-phosphate = 3-(imidazol-4-yl)-2-oxopropyl phosphate + H2O [RHEA:11040]
Step 7 of 9: histidinol-phosphate transaminase (EC 2.6.1.9). Genes: hisC (EV640_10549, A0A4R7G3J3)
  L-histidinol phosphate + 2-oxoglutarate = 3-(imidazol-4-yl)-2-oxopropyl phosphate + L-glutamate [RHEA:23744]
Step 8 of 9: histidinol-phosphatase (EC 3.1.3.15). Genes: EV640_10582 (A0A4R7G3Q3)
  L-histidinol phosphate + H2O = L-histidinol + phosphate [RHEA:14465]
Step 9 of 9: histidinol dehydrogenase (EC 1.1.1.23). Genes: hisD (EV640_101328, A0A4R7G7R0)
  L-histidinol + 2 NAD(+) + H2O = L-histidine + 2 NADH + 3 H(+) [RHEA:20641]

Pathway: L-histidine biosynthesis (amino-acid biosynthesis) in Nesterenkonia aurantiaca.
